One subsystem of AGORA2 Mitsuokella jalaludinii ERR1022286, a genome-scale metabolic model of Mitsuokella jalaludinii ERR1022286, version 2.01: 8 reactions and 9 genes.
Reactions are grouped by the subsystem they have in other AGORA2 strains.

reaction | equation | compartment | EC | gene rule | PMID
4-amino-5-hydroxymethyl-2-methylpyrimidine synthetase | 5-amino-1-(5-phospho-D-ribosyl)imidazole + Water -> 4-Amino-5-hydroxymethyl-2-methylpyrimidine + glycolaldehyde + 0.5 O2 + hydrogenphosphate | cytoplasm | - | ERR1022286.contigs.RAST.CDS.1885 | -
hydroxymethylpyrimidine kinase (ATP) | 4-Amino-5-hydroxymethyl-2-methylpyrimidine + ATP -> 4-Amino-2-methyl-5-phosphomethylpyrimidine + ADP + proton | cytoplasm | 2.7.1.49 | ERR1022286.contigs.RAST.CDS.368 | -
phosphomethylpyrimidine kinase | 4-Amino-2-methyl-5-phosphomethylpyrimidine + ATP -> 2-Methyl-4-amino-5-hydroxymethylpyrimidine diphosphate + ADP | cytoplasm | 2.7.4.7 | ERR1022286.contigs.RAST.CDS.368 | -
thiamine-phosphate diphosphorylase | 2-Methyl-4-amino-5-hydroxymethylpyrimidine diphosphate + 4-Methyl-5-(2-phosphoethyl)-thiazole + proton -> Diphosphate + Thiamin monophosphate | cytoplasm | 2.5.1.3 | ERR1022286.contigs.RAST.CDS.1492 | -
4-amino-2-methyl-5-phosphomethylpyrimidine synthetase | 5-amino-1-(5-phospho-D-ribosyl)imidazole + Water + Nicotinamide adenine dinucleotide -> 4-Amino-2-methyl-5-phosphomethylpyrimidine + 2 Formate + 3 proton + Nicotinamide adenine dinucleotide - reduced | cytoplasm | - | - | -
hydroxyethylthiazole kinase | 4-Methyl-5-(2-hydroxyethyl)-thiazole + ATP -> 4-Methyl-5-(2-phosphoethyl)-thiazole + ADP + proton | cytoplasm | 2.7.1.50 | ERR1022286.contigs.RAST.CDS.1493 | -
thiazole phosphate synthesis | ATP + L-cysteine + 1-deoxy-D-xylulose 5-phosphate + L-tyrosine -> 4-Hydroxy-benzyl alcohol + 4-Methyl-5-(2-phosphoethyl)-thiazole + L-alanine + AMP + Carbon dioxide + Water + proton + Diphosphate | cytoplasm | - | (ERR1022286.contigs.RAST.CDS.488 or ERR1022286.contigs.RAST.CDS.841) and unknown gene and ERR1022286.contigs.RAST.CDS.1223 and unknown genes and ERR1022286.contigs.RAST.CDS.1227 | -
Thiamin Pyrophosphokinase (Ec 2.7.6.2) | ATP + Thiamin -> AMP + proton + Thiamine diphosphate | cytoplasm | 2.7.6.2 | ERR1022286.contigs.RAST.CDS.481 | -

Subsystem: Thiamine metabolism